Protein lipoylation via endogenous pathway in Pasteurella bettyae CCUG 2042

Class: Protein modification. Proteins placed by automatic annotation (unreviewed entries).

Sub-pathway: protein N(6)-(lipoyl)lysine from octanoyl-[acyl-carrier-protein]
Step 1 of 2: lipoyl(octanoyl) transferase (EC 2.3.1.181). Genes: lipB (HMPREF1052_1111, I3DJC4)
  octanoyl-[ACP] + L-lysyl-[protein] = N(6)-octanoyl-L-lysyl-[protein] + holo-[ACP] + H(+) [RHEA:17665]
Step 2 of 2: lipoyl synthase (EC 2.8.1.8). Genes: lipA (HMPREF1052_1110, I3DJJ9)
  [[Fe-S] cluster scaffold protein carrying a second [4Fe-4S](2+) cluster] + N(6)-octanoyl-L-lysyl-[protein] + 2 oxidized [2Fe-2S]-[ferredoxin] + 2 S-adenosyl-L-methionine + 4 H(+) = [[Fe-S] cluster scaffold protein] + N(6)-[(R)-dihydrolipoyl]-L-lysyl-[protein] + 4 Fe(3+) + 2 hydrogen sulfide + 2 5'-deoxyadenosine + 2 L-methionine + 2 reduced [2Fe-2S]-[ferredoxin] [RHEA:16585]
